# Carbapenem biosynthesis - Roseivirga spongicola
KEGG pathway rsr00332
Organism: Roseivirga spongicola (Prokaryotes > Bacteria > Bacteroidota > Roseivirga)
Genes are placed on KEGG's reference pathway by orthology. The organism may not use every step.
Class: Metabolism > Biosynthesis of other secondary metabolites

[Reactions]
  L-Glutamate => L-Glutamyl 5-phosphate. ATP + L-Glutamate <=> ADP + L-Glutamyl 5-phosphate (R00239, EC 2.7.2.11). Catalysed by glutamate 5-kinase: proB (T7867_14815).
  L-Glutamyl 5-phosphate => L-Glutamate 5-semialdehyde. L-Glutamate 5-semialdehyde + Orthophosphate + NADP+ <=> L-Glutamyl 5-phosphate + NADPH + H+ (R03313, EC 1.2.1.41). Catalysed by glutamate-5-semialdehyde dehydrogenase: T7867_14820.
